Organism: Panicum hallii
Source: MapMan bin assignment (PLAZA 5.0)

Genes assigned to this bin (1):
- Pahal.7G260800

MapMan bin: Redox homeostasis > enzymatic reactive oxygen scavenging > superoxide dismutase activities > copper chaperone (CCS)
Identifier: 10.2.1.4
Parent bin: Redox homeostasis > enzymatic reactive oxygen scavenging > superoxide dismutase activities
